Organism: Coffea canephora
Source: MapMan bin assignment (PLAZA 5.0)

Genes assigned to this bin (3):
- Cc04_g14370
- Cc06_g20520
- Cc07_g03680

MapMan bin: Protein modification > phosphorylation > CAMK protein kinase superfamily > SNF1-related SnRK1 kinase complex > catalytic subunit alpha
Identifier: 18.4.5.1.1
Parent bin: Protein modification > phosphorylation > CAMK protein kinase superfamily > SNF1-related SnRK1 kinase complex
